Drought escape (DE) via ABA-dependent pathway

Organism: Triticum spelta subsp. spelta
Source: Plant Reactome R-TSP-9928995

Inferred computationally, by protein orthology, from the curated rice pathway; names of forms and residue numbers follow that pathway's proteins.

Parent pathway: Mild drought

Steps (the source gives no order; links and order are inferred where one step's product is used by another):

(1) Expression of bZIP23 (ABA-dependent)
Outputs: Homologues of bZIP23
Location: nucleoplasm
Where:
  Homologues of bZIP23 = any of TraesTSP6D01G332600, TraesTSP6B01G391600, TraesTSP6A01G316900
Followed by: step 2

(2) Expression of TOC1 (ABA-dependent)
Outputs: Homologues of TOC1
Location: nucleoplasm
Activators (+): Homologues of bZIP23
Where:
  Homologues of TOC1 = any of TraesTSP6A01G207900, TraesTSP6D01G220200, TraesTSP6B01G273600
Followed by: step 4

(3) Expression of Ehd2 (ABA-dependent)
Outputs: Homologues of Ehd2
Location: nucleoplasm
Where:
  Homologues of Ehd2 = any of TraesTSP6D01G120400, TraesTSP6A01G098000, TraesTSP6B01G167900
Followed by: step 4

(4) Expression of florigens (ABA-dependent)
Outputs: Homologues of Hd3a
Location: nucleoplasm
Activators (+): Homologues of Ehd2 | Homologues of TOC1
Where:
  Homologues of Hd3a = any of TraesTSP7A01G120700, TraesTSP7B01G015300, TraesTSP7D01G125500

(5) Expression of PhyB (ABA-dependent)
Outputs: Homologues of PfrB
Location: nucleoplasm
Inhibitors (-): ABA
Where:
  Homologues of PfrB = any of TraesTSP4A01G126400, TraesTSP4D01G197000, TraesTSP4B01G196900
  ABA = (+)-abscisate

Members (15): TraesTSP4A01G126400, TraesTSP4B01G196900, TraesTSP4D01G197000, TraesTSP6A01G098000, TraesTSP6A01G207900, TraesTSP6A01G316900, TraesTSP6B01G167900, TraesTSP6B01G273600, TraesTSP6B01G391600, TraesTSP6D01G120400, TraesTSP6D01G220200, TraesTSP6D01G332600, TraesTSP7A01G120700, TraesTSP7B01G015300, TraesTSP7D01G125500